A KEGG organism pathway
Organism: Sutcliffiella horikoshii (Prokaryotes > Bacteria > Bacilli > Sutcliffiella)
Projected from a reference pathway through KEGG orthologs, so not all of it need apply to this organism.

[Genes]
* B4U37_09945: flagellar hook-basal body complex protein FliE [K02408]
* B4U37_09950: flagellar M-ring protein FliF [K02409]
* B4U37_09955: flagellar motor switch protein FliG [K02410]
* B4U37_09960: flagellar assembly protein FliH [K02411]
* B4U37_09965: flagellar protein export ATPase FliI [K02412; EC 7.4.2.8]
* B4U37_09970: flagellar export protein FliJ [K02413]
* B4U37_09980: hypothetical protein [K02414]
* B4U37_10000: flagellar basal body-associated protein FliL [K02415]
* B4U37_10005: flagellar motor switch protein FliM [K02416]
* B4U37_10010: flagellar motor switch phosphatase FliY [K02417]
* B4U37_10020: hypothetical protein [K02418]
* B4U37_10025: flagellar biosynthetic protein FliP [K02419]
* B4U37_10030: EscS/YscS/HrcS family type III secretion system export apparatus protein [K02420]
* B4U37_10035: flagellar biosynthetic protein FliR [K02421]
* B4U37_10045: flagellar biosynthesis protein FlhA [K02400]
* B4U37_10040: flagellar biosynthesis protein FlhB [K02401]
* B4U37_09935: flagellar basal body rod protein FlgB [K02387]
* B4U37_09940: flagellar basal body rod protein FlgC [K02388]
* B4U37_09985: flagellar hook assembly protein FlgD [K02389]
* B4U37_09990: hypothetical protein [K02390]
* B4U37_20165: flagellar biosynthesis protein FlgC [K02391]
* B4U37_20160: hypothetical protein [K02392]
* B4U37_19260: flagellar hook-associated protein FlgK [K02396]
* B4U37_19255: flagellar hook-associated protein FlgL [K02397]
* B4U37_19230: flagellin [K02406]
* B4U37_19195: hypothetical protein [K02407]
* B4U37_19190: flagellar export chaperone FliS [K02422]
* B4U37_19185: hypothetical protein [K02423]
* B4U37_17010: motility protein A [K02556]
* B4U37_17005: flagellar motor protein MotS [K02557]
* B4U37_19270: flagellar biosynthesis anti-sigma factor FlgM [K02398]
* B4U37_06205: amino acid ABC transporter substrate-binding protein [K02424]
* B4U37_15210: RNA polymerase sigma factor RpoD [K03086]
* B4U37_18895: RNA polymerase sigma-54 factor [K03092]
* B4U37_10085: FliA/WhiG family RNA polymerase sigma factor [K02405]

This pathway is Flagellar assembly - Sutcliffiella horikoshii.
KEGG pathway bhk02040
Class: Cellular Processes > Cell motility
